A KEGG organism pathway
Organism: Ochotona princeps (American pika) (Eukaryotes > Animals > Mammals > Lagomorpha)
Genes are placed on KEGG's reference pathway by orthology. The organism may not use every step.

Interactions and regulation (reference wiring, genes placed by orthology):
Key: -> activation, -| inhibition, => induced expression, =| repressed expression, --- binding, -+- dissociation, ..> indirect effect, -/- lost interaction, ... state change.
beta-D-Fructose 2,6-bisphosphate -> PFKM group (PFKM, PFKL, PFKP, 101529809 [pfkA])
beta-D-Fructose 2,6-bisphosphate -| FBP1/FBP2
HNF4A => G6PC2/G6PC3/G6PC1; PCK2/PCK1
LEP -> LEPR
MAP3K7 -> PRKAA2 group (PRKAA2, PRKAA1, PRKAB2, PRKAB1, PRKAG1, PRKAG3, PRKAG2, 101525509 [PRKAA]) (phosphorylation)
PRKAA2 group -| ELAVL1
PRKAA2 group -> PFKFB1 group (PFKFB1, PFKFB2, PFKFB3, PFKFB4); EEF2K; PPARGC1A; MLYCD; the complex of TSC1 + TSC2 (phosphorylation)
PRKAA2 group -| CRTC2; GYS2/GYS1; LIPE; HMGCR; ACACB; ACACA; MTOR/RPTOR/AKT1S1; TBC1D1; CFTR (phosphorylation)
PRKAA2 group -> CD36 (indirect effect)
PRKAA2 group -| SREBF1 (indirect effect)
CRTC2 => PCK2/PCK1; PPARGC1A
EEF2K -| EEF2
ELAVL1 -> CCND1; CCNA1/CCNA2
PPARGC1A ... PPARGC1A
PPARGC1A => SLC2A4
TBC1D1 -| RAB2A group (RAB2A, RAB8A, RAB10, RAB11B, RAB14)
RAB2A group -> SLC2A4
SREBF1 => FASN; ACACA; SCD5 group (SCD5, 101531072 [SCD], 101531319 [SCD], 101531790 [SCD], 101535592 [SCD])
the complex of TSC1 + TSC2 -| RHEB
RHEB -> MTOR/RPTOR/AKT1S1
MTOR/RPTOR/AKT1S1 -> RPS6KB2/RPS6KB1; PPARG
MTOR/RPTOR/AKT1S1 -| EIF4EBP1; ULK1
CREB1 group (CREB1, CREB3L4, CREB3L2, CREB3L1, CREB3, CREB3L3, CREB5) --- CRTC2
ADIPOQ -> ADIPOR1/ADIPOR2/101518948 [ADIPOR]
ADIPOR1/ADIPOR2/101518948 [ADIPOR] -> Calcium cation (indirect effect)
Calcium cation -> CAMKK2
CAMKK2 -> PRKAA2 group (phosphorylation)
ADRA1A -> PRKAA2 group (indirect effect)
the complex of STRADA/STRADB + CAB39L/CAB39 + STK11 -> PRKAA2 group (phosphorylation)
NAD+ -> SIRT1
FOXO1/FOXO3 ... FOXO1/FOXO3
CIDEA -| PRKAA2 group
Malonyl-CoA -| CPT1B group (CPT1B, CPT1C, 101517526 [CPT1A], 101518024 [CPT1A])
IGF1 -> IGF1R
IGF1R -> IRS1 group (IRS1, IRS2, IRS4, 101525112 [IRS3])
IRS1 group -> PIK3CA group (PIK3CA, PIK3CB, PIK3CD, PIK3R1, PIK3R3, PIK3R2)
PIK3CA group -> Phosphatidylinositol-3,4,5-trisphosphate
Phosphatidylinositol-3,4,5-trisphosphate -> PDPK1
PDPK1 -> AKT1/AKT3/AKT2 (phosphorylation)
AKT1/AKT3/AKT2 -| the complex of TSC1 + TSC2
INS -> INSR
INSR -> IRS1 group

Genes:
HMGCR (101520422): 3-hydroxy-3-methylglutaryl-Coenzyme A reductase isoform X1 [K00021; EC 1.1.1.34]
SCD5 (101526176): stearoyl-CoA desaturase 5 [K00507; EC 1.14.19.1]
101531072: acyl-CoA desaturase 1 [K00507; EC 1.14.19.1]
101531319: acyl-CoA desaturase 1-like [K00507; EC 1.14.19.1]
101531790: acyl-CoA desaturase-like [K00507; EC 1.14.19.1]
101535592: acyl-CoA desaturase 1 [K00507; EC 1.14.19.1]
FASN (101535716): fatty acid synthase [K00665; EC 2.3.1.85]
GYS2 (101523220): glycogen [starch] synthase, liver [K00693; EC 2.4.1.11]
GYS1 (101527848): glycogen [starch] synthase, muscle isoform X1 [K00693; EC 2.4.1.11]
PFKM (101518346): ATP-dependent 6-phosphofructokinase, muscle type [K00850; EC 2.7.1.11]
PFKL (101519802): ATP-dependent 6-phosphofructokinase, liver type [K00850; EC 2.7.1.11]
101529809: ATP-dependent 6-phosphofructokinase, platelet type isoform X1 [K00850; EC 2.7.1.11]
PFKP (118759108): ATP-dependent 6-phosphofructokinase, platelet type [K00850; EC 2.7.1.11]
PIK3CA (101519449): phosphatidylinositol 4,5-bisphosphate 3-kinase catalytic subunit alpha isoform [K00922; EC 2.7.1.153]
PIK3CB (101533024): phosphatidylinositol 4,5-bisphosphate 3-kinase catalytic subunit beta isoform [K00922; EC 2.7.1.153]
PIK3CD (101533851): phosphatidylinositol 4,5-bisphosphate 3-kinase catalytic subunit delta isoform isoform X3 [K00922; EC 2.7.1.153]
G6PC2 (101516625): glucose-6-phosphatase 2 [K01084; EC 3.1.3.9]
G6PC3 (101525551): glucose-6-phosphatase 3 isoform X1 [K01084; EC 3.1.3.9]
G6PC1 (101531051): glucose-6-phosphatase [K01084; EC 3.1.3.9]
PFKFB3 (101531263): LOW QUALITY PROTEIN: 6-phosphofructo-2-kinase/fructose-2,6-bisphosphatase 3 [K01103; EC 2.7.1.105, 3.1.3.46]
MLYCD (101527134): malonyl-CoA decarboxylase, mitochondrial [K01578; EC 4.1.1.9]
PCK2 (101523761): phosphoenolpyruvate carboxykinase [GTP], mitochondrial [K01596; EC 4.1.1.32]
PCK1 (101528794): phosphoenolpyruvate carboxykinase, cytosolic [GTP] isoform X1 [K01596; EC 4.1.1.32]
ACACB (101529798): acetyl-CoA carboxylase 2 [K01946; EC 6.4.1.2, 6.3.4.14, 2.1.3.15]
PIK3R1 (101517982): phosphatidylinositol 3-kinase regulatory subunit alpha isoform X1 [K02649]
PIK3R3 (101528030): phosphatidylinositol 3-kinase regulatory subunit gamma isoform X1 [K02649]
PIK3R2 (101532354): phosphatidylinositol 3-kinase regulatory subunit beta [K02649]
EEF2 (101533850): elongation factor 2 [K03234]
PPP2R1A (101518020): serine/threonine-protein phosphatase 2A 65 kDa regulatory subunit A alpha isoform [K03456]
PPP2R1B (101535531): serine/threonine-protein phosphatase 2A 65 kDa regulatory subunit A beta isoform isoform X3 [K03456]
FBP1 (101521820): fructose-1,6-bisphosphatase 1 [K03841; EC 3.1.3.11]
FBP2 (101522070): LOW QUALITY PROTEIN: fructose-1,6-bisphosphatase isozyme 2 [K03841; EC 3.1.3.11]
ADRA1A (101525165): alpha-1A adrenergic receptor [K04135]
PPP2R2C (101518605): protein phosphatase 2, regulatory subunit B, gamma isoform X1 [K04354]
PPP2R2B (101533099): serine/threonine-protein phosphatase 2A 55 kDa regulatory subunit B beta isoform isoform X1 [K04354]
PPP2R2A (101533552): serine/threonine-protein phosphatase 2A 55 kDa regulatory subunit B alpha isoform [K04354]
PPP2CA (101527218): serine/threonine-protein phosphatase 2A catalytic subunit alpha isoform [K04382; EC 3.1.3.16]
PPP2CB (101532400): serine/threonine-protein phosphatase 2A catalytic subunit beta isoform [K04382; EC 3.1.3.16]
MAP3K7 (101533713): mitogen-activated protein kinase kinase kinase 7 isoform X1 [K04427; EC 2.7.11.25]
AKT1 (101519021): RAC-alpha serine/threonine-protein kinase [K04456; EC 2.7.11.1]
AKT3 (101525801): RAC-gamma serine/threonine-protein kinase isoform X1 [K04456; EC 2.7.11.1]
AKT2 (101533296): RAC-beta serine/threonine-protein kinase [K04456; EC 2.7.11.1]
CCND1 (101531631): G1/S-specific cyclin-D1 isoform X2 [K04503]
INS (101533865): insulin [K04526]
INSR (101530887): insulin receptor [K04527; EC 2.7.10.1]
RPS6KB2 (101526118): ribosomal protein S6 kinase beta-2 [K04688; EC 2.7.11.1]
RPS6KB1 (101528246): ribosomal protein S6 kinase beta-1 isoform X1 [K04688; EC 2.7.11.1]
CFTR (101535310): cystic fibrosis transmembrane conductance regulator [K05031; EC 5.6.1.6]
LEPR (101536261): leptin receptor isoform X1 [K05062]
IGF1R (101535483): insulin-like growth factor 1 receptor isoform X1 [K05087; EC 2.7.10.1]
LEP (101526428): leptin [K05424]
IGF1 (101526004): insulin-like growth factor I isoform X2 [K05459]
CREB1 (101532574): cyclic AMP-responsive element-binding protein 1 isoform X1 [K05870]
CD36 (101516681): platelet glycoprotein 4 [K06259]
PDPK1 (101528473): 3-phosphoinositide-dependent protein kinase 1 [K06276; EC 2.7.11.1]
CCNA1 (101527767): cyclin-A1 [K06627]
CCNA2 (101531289): cyclin-A2 isoform X1 [K06627]
IRS2 (101527103): insulin receptor substrate 2 [K07187]
LIPE (101528437): hormone-sensitive lipase [K07188; EC 3.1.1.79]
SLC2A4 (101535491): solute carrier family 2, facilitated glucose transporter member 4 isoform X2 [K07191]
SREBF1 (101536639): sterol regulatory element-binding protein 1 isoform X1 [K07197]
101525509: serine/threonine protein kinase OSK1-like [K07198; EC 2.7.11.31]
PRKAA2 (101529543): 5'-AMP-activated protein kinase catalytic subunit alpha-2 [K07198; EC 2.7.11.31]
PRKAA1 (101536083): 5'-AMP-activated protein kinase catalytic subunit alpha-1 isoform X1 [K07198; EC 2.7.11.31]
PRKAB2 (101520164): 5'-AMP-activated protein kinase subunit beta-2 isoform X1 [K07199]
PRKAB1 (101524207): 5'-AMP-activated protein kinase subunit beta-1 [K07199]
PRKAG1 (101526129): 5'-AMP-activated protein kinase subunit gamma-1 isoform X1 [K07200]
PRKAG3 (101530247): 5'-AMP-activated protein kinase subunit gamma-3 [K07200]
PRKAG2 (101535143): 5'-AMP-activated protein kinase subunit gamma-2 isoform X1 [K07200]
FOXO1 (101528756): forkhead box protein O1 [K07201]
PPARGC1A (101527618): peroxisome proliferator-activated receptor gamma coactivator 1-alpha isoform X1 [K07202]
MTOR (101525384): serine/threonine-protein kinase mTOR [K07203; EC 2.7.11.1]
RPTOR (101536034): regulatory-associated protein of mTOR [K07204]
EIF4EBP1 (101532982): eukaryotic translation initiation factor 4E-binding protein 1 [K07205]
TSC1 (101520687): hamartin [K07206]
TSC2 (101519464): tuberin isoform X2 [K07207]
RHEB (101535564): GTP-binding protein Rheb [K07208]
HNF4A (101524240): hepatocyte nuclear factor 4-alpha [K07292]
ADIPOQ (101533464): adiponectin [K07296]
101518948: adiponectin receptor [K07297]
ADIPOR1 (101522527): adiponectin receptor protein 1 isoform X2 [K07297]
ADIPOR2 (101532910): adiponectin receptor protein 2 [K07297]
STK11 (101531468): serine/threonine-protein kinase STK11 [K07298; EC 2.7.11.1]
CAMKK2 (101535145): calcium/calmodulin-dependent protein kinase kinase 2 isoform X1 [K07359; EC 2.7.11.17]
RAB2A (101526735): ras-related protein Rab-2A isoform X1 [K07877]
RAB14 (101532319): ras-related protein Rab-14 isoform X1 [K07881]
RAB8A (101534581): ras-related protein Rab-8A isoform X1 [K07901]
RAB10 (101531330): ras-related protein Rab-10 [K07903]
RAB11B (101526923): ras-related protein Rab-11B [K07905]
STRADA (101531933): STE20-related kinase adapter protein alpha isoform X1 [K08271]
CAB39L (101518675): calcium-binding protein 39-like [K08272]
CAB39 (101521432): calcium-binding protein 39 [K08272]
EEF2K (101519362): eukaryotic elongation factor 2 kinase [K08292; EC 2.7.11.20]
PPARG (101533802): peroxisome proliferator-activated receptor gamma isoform X1 [K08530]
101517526: carnitine O-palmitoyltransferase 1, liver isoform [K08765; EC 2.3.1.21]
101518024: carnitine O-palmitoyltransferase 1, liver isoform-like [K08765; EC 2.3.1.21]
CREB5 (101534608): cyclic AMP-responsive element-binding protein 5 isoform X1 [K09047]
CREB3L4 (101523446): cyclic AMP-responsive element-binding protein 3-like protein 4 isoform X1 [K09048]
CREB3L2 (101531761): cyclic AMP-responsive element-binding protein 3-like protein 2 [K09048]
CREB3L1 (101532689): cyclic AMP-responsive element-binding protein 3-like protein 1 [K09048]
CREB3 (101532921): cyclic AMP-responsive element-binding protein 3 [K09048]
CREB3L3 (101533371): cyclic AMP-responsive element-binding protein 3-like protein 3 [K09048]
FOXO3 (101521783): forkhead box protein O3 [K09408]
ACACA (101535787): acetyl-CoA carboxylase 1 [K11262; EC 6.4.1.2, 6.3.4.14, 2.1.3.15]
SIRT1 (101534216): NAD-dependent protein deacetylase sirtuin-1 isoform X1 [K11411; EC 2.3.1.286]
PPP2R3B (101521052): serine/threonine-protein phosphatase 2A regulatory subunit B'' subunit beta [K11583]
PPP2R3A (101530123): LOW QUALITY PROTEIN: serine/threonine-protein phosphatase 2A regulatory subunit B'' subunit alpha [K11583]
PPP2R3C (101535530): serine/threonine-protein phosphatase 2A regulatory subunit B'' subunit gamma isoform X1 [K11583]
PPP2R5D (101518001): serine/threonine-protein phosphatase 2A 56 kDa regulatory subunit delta isoform isoform X1 [K11584]
PPP2R5A (101523167): serine/threonine-protein phosphatase 2A 56 kDa regulatory subunit alpha isoform [K11584]
PPP2R5C (101525183): serine/threonine-protein phosphatase 2A 56 kDa regulatory subunit gamma isoform isoform X1 [K11584]
PPP2R5E (101528309): serine/threonine-protein phosphatase 2A 56 kDa regulatory subunit epsilon isoform isoform X1 [K11584]
PPP2R5B (101535804): serine/threonine-protein phosphatase 2A 56 kDa regulatory subunit beta isoform [K11584]
ELAVL1 (101527842): ELAV-like protein 1 [K13088]
IRS1 (101526197): insulin receptor substrate 1 [K16172]
AKT1S1 (101519220): proline-rich AKT1 substrate 1 [K16184]
CRTC2 (101522646): CREB-regulated transcription coactivator 2 isoform X2 [K16333]
101525112: insulin receptor substrate 1-like [K17445]
IRS4 (101528328): LOW QUALITY PROTEIN: insulin receptor substrate 4 [K17446]
STRADB (101521353): STE20-related kinase adapter protein beta isoform X1 [K17532]
TBC1D1 (101525885): TBC1 domain family member 1 [K18341]
PFKFB1 (101525313): 6-phosphofructo-2-kinase/fructose-2, 6-bisphosphatase 1 isoform X1 [K19028; EC 2.7.1.105, 3.1.3.46]
PFKFB2 (101528610): 6-phosphofructo-2-kinase/fructose-2, 6-bisphosphatase 2 isoform X1 [K19029; EC 2.7.1.105, 3.1.3.46]
PFKFB4 (101520321): 6-phosphofructo-2-kinase/fructose-2, 6-bisphosphatase 4 isoform X1 [K19030; EC 2.7.1.105, 3.1.3.46]
CPT1B (101526250): carnitine O-palmitoyltransferase 1, muscle isoform isoform X1 [K19523; EC 2.3.1.21]
CPT1C (101528514): carnitine O-palmitoyltransferase 1, brain isoform [K19524; EC 2.3.1.21]
ULK1 (101521994): serine/threonine-protein kinase ULK1 isoform X2 [K21357; EC 2.7.11.1]
CIDEA (101523504): cell death activator CIDE-A [K25893]

This pathway is AMPK signaling pathway - Ochotona princeps (American pika).
KEGG pathway opi04152
Class: Environmental Information Processing > Signal transduction
